Pathway: Carotenoid biosynthesis - Oceanobacillus iheyensis
KEGG pathway oih00906
Organism: Oceanobacillus iheyensis (Prokaryotes > Bacteria > Bacilli > Oceanobacillus)
Derived from the reference map by orthology, which does not show that the pathway is active here.
Class: Metabolism > Metabolism of terpenoids and polyketides

Staphyloxanthin biosynthesis, bacteria, farnesyl-PP => staphyloxanthin (module M01038, partly present):
(1) trans,trans-Farnesyl diphosphate => Presqualene diphosphate. 2 trans,trans-Farnesyl diphosphate <=> Diphosphate + Presqualene diphosphate (R00702, EC 2.5.1.96). Catalysed by 4,4'-diapophytoene synthase: OB2460.
(2) Presqualene diphosphate => 4,4'-Diapophytoene. Presqualene diphosphate <=> 4,4'-Diapophytoene + Diphosphate (R09793, EC 2.5.1.96). Catalysed by 4,4'-diapophytoene synthase: OB2460.
(3) 4,4'-Diapophytoene => 4,4'-Diaponeurosporene. Reaction R07653. No gene is listed for this step.
(4) 4,4'-Diaponeurosporene => 4,4'-Diaponeurosporen-4-al. 4,4'-Diaponeurosporene + 2 Reduced acceptor + 2 Oxygen <=> 4,4'-Diaponeurosporen-4-al + 2 Acceptor + 3 H2O (R09727, EC 1.14.99.44). Catalysed by diapolycopene oxygenase: OB2459.
(5) 4,4'-Diaponeurosporen-4-al => 4,4'-Diaponeurosporenic acid. 4,4'-Diaponeurosporen-4-al + Reduced acceptor + Oxygen <=> 4,4'-Diaponeurosporenic acid + Acceptor + H2O (R09728, EC 1.2.99.-). Catalysed by diapolycopene oxygenase: OB2459.
(6) 4,4'-Diaponeurosporenic acid <=> Glucosyl-4,4'-diaponeurosporenoate (R07655, EC 2.4.1.-). Catalysed by 4,4'-diaponeurosporenoate glycosyltransferase: OB2458.
(7) Glucosyl-4,4'-diaponeurosporenoate <=> Staphyloxanthin (R07656, EC 2.3.1.-). Catalysed by glycosyl-4,4'-diaponeurosporenoate acyltransferase: OB2457.

Further reactions:
  15-cis-Phytoene => all-trans-Phytofluene. 15-cis-Phytoene + Acceptor <=> all-trans-Phytofluene + Reduced acceptor (R09692, EC 1.3.99.28, 1.3.99.29, 1.3.99.31). Catalysed by phytoene desaturase: OB2461.
  all-trans-Phytofluene => all-trans-zeta-Carotene. all-trans-Phytofluene + Acceptor <=> all-trans-zeta-Carotene + Reduced acceptor (R04787, EC 1.3.99.28, 1.3.99.29, 1.3.99.31). Catalysed by phytoene desaturase: OB2461.
  all-trans-zeta-Carotene => all-trans-Neurosporene. all-trans-zeta-Carotene + Reduced acceptor + Oxygen <=> all-trans-Neurosporene + 2 H2O + Acceptor (R04798, EC 1.3.99.26, 1.3.99.28, 1.3.99.31). Catalysed by phytoene desaturase: OB2461.
  all-trans-Neurosporene => Lycopene. all-trans-Neurosporene + Reduced acceptor + Oxygen <=> Lycopene + Acceptor + 2 H2O (R04800, EC 1.3.99.26, 1.3.99.31). Catalysed by phytoene desaturase: OB2461.
  4,4'-Diaponeurosporene => 4,4'-Diaponeurosporenic acid. 4,4'-Diaponeurosporene + 3 Reduced acceptor + 3 Oxygen <=> 4,4'-Diaponeurosporenic acid + 3 Acceptor + 4 H2O (R07654). Catalysed by diapolycopene oxygenase: OB2459.
  4,4'-Diapolycopene => 4,4'-Diapolycopenedial. 4,4'-Diapolycopene + 4 Reduced acceptor + 4 Oxygen <=> 4,4'-Diapolycopenedial + 4 Acceptor + 6 H2O (R09671, EC 1.14.99.44). Catalysed by diapolycopene oxygenase: OB2459.
